Lipoprotein biosynthesis (signal peptide cleavage) in Beutenbergia cavernae DSM 12333

Class: Protein modification. Proteins placed by automatic annotation (unreviewed entries).

Other members. Genes: lspA (Bcav_2402, C5BW51)
